Pathway: Tyrosine metabolism - Oceanobacillus zhaokaii
KEGG pathway ocn00350
Organism: Oceanobacillus zhaokaii (Prokaryotes > Bacteria > Bacilli > Oceanobacillus)
The steps and any description are KEGG's general ones. This genome's genes are matched to them by orthology.
Class: Metabolism > Amino acid metabolism

[Reactions]
- L-Tyrosine <=> 3-(4-Hydroxyphenyl)pyruvate. L-Tyrosine + 2-Oxoglutarate <=> 3-(4-Hydroxyphenyl)pyruvate + L-Glutamate (R00734, EC 2.6.1.9). Catalysed by histidinol-phosphate aminotransferase: CUC15_02260.
- 4-Hydroxyphenylacetate => 3,4-Dihydroxyphenylacetate. 4-Hydroxyphenylacetate + Oxygen + NADH + H+ <=> 3,4-Dihydroxyphenylacetate + NAD+ + H2O (R02698, EC 1.14.14.9). Catalysed by 4-hydroxyphenylacetate 3-monooxygenase: hpaB (CUC15_07490).
- Succinate semialdehyde => Succinate. Succinate semialdehyde + NAD+ + H2O <=> Succinate + NADH + H+ (R00713, EC 1.2.1.16). Catalysed by succinate-semialdehyde dehydrogenase / glutarate-semialdehyde dehydrogenase: gabD (CUC15_05280), gabD (CUC15_15905).
- Succinate semialdehyde => Succinate. Succinate semialdehyde + NADP+ + H2O <=> Succinate + NADPH + H+ (R00714, EC 1.2.1.16, 1.2.1.79). Catalysed by succinate-semialdehyde dehydrogenase / glutarate-semialdehyde dehydrogenase: gabD.
- 3-Hydroxyphenylacetate => 3,4-Dihydroxyphenylacetate. 3-Hydroxyphenylacetate + Oxygen + NADH + H+ <=> 3,4-Dihydroxyphenylacetate + NAD+ + H2O (R03299, EC 1.14.14.9). Catalysed by 4-hydroxyphenylacetate 3-monooxygenase: hpaB.
- 3,4-Dihydroxyphenylethyleneglycol <=> 3,4-Dihydroxymandelaldehyde. 3,4-Dihydroxyphenylethyleneglycol + NAD+ <=> 3,4-Dihydroxymandelaldehyde + NADH + H+ (R04880, EC 1.1.1.1). Catalysed by S-(hydroxymethyl)glutathione dehydrogenase / alcohol dehydrogenase: CUC15_03610, CUC15_07745, CUC15_13285; alcohol dehydrogenase, propanol-preferring: CUC15_05850.
